Polypeptide chain elongation in Cellulomonas fimi ATCC 484

Class: Protein biosynthesis. Proteins placed by automatic annotation (unreviewed entries).

Other members. Genes: efp (Celf_1987, F4H070)
